A KEGG organism pathway
Organism: Nocardia brasiliensis (Prokaryotes > Bacteria > Actinomycetota > Nocardia)
Projected from a reference pathway through KEGG orthologs, so not all of it need apply to this organism.

[Reactions]
- Propanoyl-CoA <=> Propenoyl-CoA. Propanoyl-CoA + Oxygen <=> Propenoyl-CoA + Hydrogen peroxide (R12356, EC 1.3.3.6). Catalysed by acyl-CoA oxidase: O3I_017835, O3I_022680, O3I_024075, O3I_024515.
- Propenoyl-CoA <=> 3-Hydroxypropionyl-CoA. 3-Hydroxypropionyl-CoA <=> Propenoyl-CoA + H2O (R03045, EC 4.2.1.17). Catalysed by enoyl-CoA hydratase: O3I_006115, O3I_029395, O3I_032210; 3-hydroxyacyl-CoA dehydrogenase / enoyl-CoA hydratase / 3-hydroxybutyryl-CoA epimerase: O3I_001385, O3I_003940.
- 3-Oxopropanoate => Acetyl-CoA. 3-Oxopropanoate + CoA + NAD+ <=> Acetyl-CoA + CO2 + NADH + H+ (R00705, EC 1.2.1.18, 1.2.1.27). Catalysed by malonate-semialdehyde dehydrogenase (acetylating) / methylmalonate-semialdehyde dehydrogenase: O3I_006095, O3I_030605.
- 3-Oxopropanoate => Acetyl-CoA. 3-Oxopropanoate + CoA + NADP+ <=> Acetyl-CoA + CO2 + NADPH + H+ (R00706, EC 1.2.1.18). Catalysed by malonate-semialdehyde dehydrogenase (acetylating) / methylmalonate-semialdehyde dehydrogenase: O3I_006095, O3I_030605.
- beta-Alanine <=> 3-Oxopropanoate. beta-Alanine + 2-Oxoglutarate <=> 3-Oxopropanoate + L-Glutamate (R00908, EC 2.6.1.19, 2.6.1.55). Catalysed by 4-aminobutyrate aminotransferase: O3I_030445; 4-aminobutyrate aminotransferase / (S)-3-amino-2-methylpropionate transaminase / 5-aminovalerate transaminase: O3I_022530; taurine---2-oxoglutarate transaminase: O3I_021425, O3I_026930, O3I_030610.
- beta-Alanine => Pantothenate. ATP + (R)-Pantoate + beta-Alanine <=> AMP + Diphosphate + Pantothenate (R02473, EC 6.3.2.1). Catalysed by pantoate--beta-alanine ligase: panC (O3I_002255), panC (O3I_018860), panC (O3I_021445).
- L-Aspartate => beta-Alanine. L-Aspartate <=> beta-Alanine + CO2 (R00489, EC 4.1.1.11, 4.1.1.15). Catalysed by aspartate 1-decarboxylase: O3I_002260; glutamate decarboxylase: O3I_003125.
- 5,6-Dihydrouracil <=> 3-Ureidopropionate. 5,6-Dihydrouracil + H2O <=> 3-Ureidopropionate (R02269, EC 3.5.2.2). Catalysed by dihydropyrimidinase: O3I_026960.
- 3-Ureidopropionate <=> beta-Alanine. 3-Ureidopropionate + H2O <=> beta-Alanine + CO2 + Ammonia (R00905, EC 3.5.1.6). Catalysed by beta-ureidopropionase: O3I_026965; beta-ureidopropionase / N-carbamoyl-L-amino-acid hydrolase: O3I_016715.
- 3-Aminopropanal => beta-Alanine. 3-Aminopropanal + NAD+ + H2O <=> beta-Alanine + NADH + H+ (R00904, EC 1.2.1.3). Catalysed by aldehyde dehydrogenase (NAD+): O3I_020155, O3I_040760.
- 4-Aminobutyraldehyde => 4-Aminobutanoate. 4-Aminobutyraldehyde + NAD+ + H2O <=> 4-Aminobutanoate + NADH + H+ (R02549, EC 1.2.1.3). Catalysed by aldehyde dehydrogenase (NAD+): O3I_020155, O3I_040760.

Name of this pathway: beta-Alanine metabolism - Nocardia brasiliensis
KEGG pathway nbr00410
Class: Metabolism > Metabolism of other amino acids
